One subsystem of EMBL GEMs Actinomadura kijaniata NBRC 14229, a genome-scale metabolic model of Actinomadura kijaniata NBRC 14229: 11 reactions and 10 genes.
The model file names no subsystems; reactions are grouped by the subsystem or pathway that their identifiers have in BiGG, VMH, KEGG or MetaCyc, so a group may be only a fragment of its pathway.

1. Glycolaldehyde dehydrogenase, EC 1.2.1.21
   Glycolaldehyde + H2O + Nicotinamide adenine dinucleotide -> Glycolate + 2 H+ + Nicotinamide adenine dinucleotide - reduced  (cytosol)
   Genes: WP_067831784.1 or WP_067832529.1

2. 2-amino-4-hydroxy-6-hydroxymethyldihydropteridine diphosphokinase
   ATP + 2 Amino 4 hydroxy 6 hydroxymethyl 7 8 dihydropteridine -> AMP + H+ + 2 Amino 4 hydroxy 6 hydroxymethyl 7 8 dihydropteridine diphosphate  (cytosol)
   Genes: WP_084000390.1

3. Dihydropteroate synthase, EC 2.5.1.15
   4-Aminobenzoate + 2 Amino 4 hydroxy 6 hydroxymethyl 7 8 dihydropteridine diphosphate -> Dihydropteroate + Diphosphate  (cytosol)
   Genes: WP_083999617.1 or WP_084000394.1

4. Formyltetrahydrofolate deformylase, EC 3.5.1.10
   10-Formyltetrahydrofolate + H2O -> Formate + H+ + 5,6,7,8-Tetrahydrofolate  (cytosol)
   Genes: WP_067817383.1

5. Glycine Cleavage System, EC 2.1.2.10
   Glycine + Nicotinamide adenine dinucleotide + 5,6,7,8-Tetrahydrofolate -> CO2 + 5,10-Methylenetetrahydrofolate + Nicotinamide adenine dinucleotide - reduced + Ammonium  (cytosol)
   Genes: WP_067829343.1

6. Methylenetetrahydrofolate dehydrogenase (NADP), EC 1.5.1.5
   5,10-Methylenetetrahydrofolate + Nicotinamide adenine dinucleotide phosphate <-> 5,10-Methenyltetrahydrofolate + Nicotinamide adenine dinucleotide phosphate - reduced  (cytosol)
   Genes: WP_067823902.1

7. Methenyltetrahydrofolate cyclohydrolase, EC 3.5.4.9
   H2O + 5,10-Methenyltetrahydrofolate <-> 10-Formyltetrahydrofolate + H+  (cytosol)
   Genes: WP_067823902.1

8. Methylenetetrahydrofolate dehydrogenase  NAD, EC 1.5.1.15
   5,10-Methylenetetrahydrofolate + Nicotinamide adenine dinucleotide -> 5,10-Methenyltetrahydrofolate + Nicotinamide adenine dinucleotide - reduced  (cytosol)
   Genes: WP_067823902.1 or WP_083999171.1

9. 5,10-methylenetetrahydrofolate reductase (NADH), EC 1.5.1.20
   2 H+ + 5,10-Methylenetetrahydrofolate + Nicotinamide adenine dinucleotide - reduced -> 5-Methyltetrahydrofolate + Nicotinamide adenine dinucleotide  (cytosol)
   Genes: WP_067811410.1

10. 5,10-methylenetetrahydrofolate reductase (NADH), EC 1.5.1.20
   H+ + 5,10-Methylenetetrahydrofolate + Nicotinamide adenine dinucleotide - reduced -> 5-Methyltetrahydrofolate + Nicotinamide adenine dinucleotide  (cytosol)
   Genes: WP_067811410.1

11. 5 10 methylenetetrahydrofolatereductase  NADPH, EC 1.5.1.20
   2 H+ + 5,10-Methylenetetrahydrofolate + Nicotinamide adenine dinucleotide phosphate - reduced -> 5-Methyltetrahydrofolate + Nicotinamide adenine dinucleotide phosphate  (cytosol)
   Genes: WP_067811410.1

Genes: WP_083999617.1, WP_084000394.1, WP_067817383.1, WP_067831784.1, WP_067832529.1, WP_067829343.1, WP_084000390.1, WP_067823902.1, WP_083999171.1, WP_067811410.1

Subsystem: Folate Metabolism